# Phosphonate and phosphinate metabolism - Qingshengfaniella alkalisoli
KEGG pathway lit00440
Organism: Qingshengfaniella alkalisoli (Prokaryotes > Bacteria > Alphaproteobacteria > Qingshengfaniella)
The steps and any description are KEGG's general ones. This genome's genes are matched to them by orthology.
Only part of this genome's gene assignments is listed here.
Class: Metabolism > Metabolism of other amino acids

Reactions
  Methylphosphonate => alpha-D-Ribose 1-methylphosphonate 5-triphosphate. ATP + Methylphosphonate <=> alpha-D-Ribose 1-methylphosphonate 5-triphosphate + Adenine (R10185, EC 2.7.8.37). Catalysed by alpha-D-ribose 1-methylphosphonate 5-triphosphate synthase subunit PhnL: phnL (FPZ52_17280); alpha-D-ribose 1-methylphosphonate 5-triphosphate synthase subunit PhnH: phnH (FPZ52_17255); alpha-D-ribose 1-methylphosphonate 5-triphosphate synthase subunit PhnG: phnG (FPZ52_17250).
  alpha-D-Ribose 1,2-cyclic phosphate 5-phosphate => D-Ribose 1,5-bisphosphate. alpha-D-Ribose 1,2-cyclic phosphate 5-phosphate + H2O <=> D-Ribose 1,5-bisphosphate (R10205, EC 3.1.4.55). Catalysed by phosphoribosyl 1,2-cyclic phosphate phosphodiesterase: FPZ52_01820.
